Pathway: Exopolysaccharide biosynthesis - Treponema pedis
KEGG pathway tped00543
Organism: Treponema pedis (Prokaryotes > Bacteria > Spirochaetota > Treponema)
Projected from a reference pathway through KEGG orthologs, so not all of it need apply to this organism.
Class: Metabolism > Glycan biosynthesis and metabolism

Genes
  TPE_0568: glycosyl transferase, group 4 [K02851; EC 2.7.8.33, 2.7.8.35]
  TPE_2037: alginate O-acetylation protein [K19294]
  algI (TPE_0922): alginate O-acetylation protein [K19294]
